Path2Models BMID000000141266: Glycosylphosphatidylinositol(GPI)-anchor biosynthesis
Organism: Candida glabrata (strain ATCC 2001 / CBS 138 / JCM 3761 / NBRC 0622 / NRRL Y-65)
11 reactions and 16 genes.
The model assigns no subsystems; reactions are grouped by the KEGG pathway of their KEGG reaction, so a group may be only a fragment of its pathway. Arrows are two-way because the pipeline did not curate directions.

1. R05916_c, EC 2.4.1.198
   UDP + MNXM9315 <-> UDP-N-acetyl-alpha-D-glucosamine(2-) + a 1-phosphatidyl-1D-myo-inositol  (intracellular)
   Genes: CAGL0B02233g or CAGL0J10604g or CAGL0H05401g or CAGL0F03597g

2. MNXR16366_i, EC 3.5.1.89
   H2O + MNXM9315 <-> acetate + MNXM7902  (intracellular)
   Genes: CAGL0M03047g

3. glycoprotein-phosphatidylinositol phosphatidohydrolase, EC 3.1.4.50
   H2O + MNXM7902 <-> a 1,2-diacylglycerol-3-phosphate + 6-(alpha-D-glucosazaniumyl)-1D-myo-inositol  (intracellular)
   Genes: CAGL0L05720g

4. R05918_c, EC 2.3.-.-
   CoA + MNXM9282 <-> MNXM7902 + palmitoyl-CoA  (intracellular)
   Genes: CAGL0L03432g

5. R05919_c
   Dolichyl phosphate + MNXM9293 <-> Dolichyl phosphate D-mannose + MNXM9282  (intracellular)
   Genes: CAGL0B00506g or CAGL0B03905g

6. R05922_c, EC 2.4.1.-
   Dolichyl phosphate D-mannose + MNXM9301 <-> MNXM7903 + Dolichyl phosphate  (intracellular)
   Genes: CAGL0F07843g

7. MNXR60657_i
   sn-glycero-3-phosphoethanolamine zwitterion + MNXM7903 <-> MNXM13348 + 1,2-diacyl-sn-glycerol  (intracellular)
   Genes: CAGL0H01485g or CAGL0G04015g

8. MNXR59964_i, EC 2.7.-.-
   1,2-diacyl-sn-glycerol + MNXM9300 <-> sn-glycero-3-phosphoethanolamine zwitterion + MNXM9293  (intracellular)
   Genes: CAGL0M08448g

9. MNXR59966_i, EC 2.7.-.-
   sn-glycero-3-phosphoethanolamine zwitterion + MNXM9331 <-> MNXM13363 + 1,2-diacyl-sn-glycerol  (intracellular)
   Genes: CAGL0J05236g

10. MNXR36357_i
   Dolichyl phosphate + MNXM9266 <-> Dolichyl phosphate D-mannose + MNXM7903  (intracellular)
   Genes: CAGL0K09548g

11. MNXR36237_i, EC 2.4.1.-
   Dolichyl phosphate + MNXM9301 <-> Dolichyl phosphate D-mannose + MNXM9300  (intracellular)
   Genes: CAGL0C04235g